UDP-N-acetyl-alpha-D-glucosamine biosynthesis in Yoonia tamlensis

Class: Nucleotide-sugar biosynthesis. Proteins placed by automatic annotation (unreviewed entries).

Sub-pathway: UDP-N-acetyl-alpha-D-glucosamine from N-acetyl-alpha-D-glucosamine 1-phosphate
Step 1 of 1: UDP-N-acetylglucosamine diphosphorylase (EC 2.7.7.23); glucosamine-1-phosphate N-acetyltransferase (EC 2.3.1.157). Genes: glmU (SAMN04488005_1772, A0A1I6GJU2)
  N-acetyl-alpha-D-glucosamine 1-phosphate + UTP + H(+) = UDP-N-acetyl-alpha-D-glucosamine + diphosphate [RHEA:13509]
  alpha-D-glucosamine 1-phosphate + acetyl-CoA = N-acetyl-alpha-D-glucosamine 1-phosphate + CoA + H(+) [RHEA:13725]
